Methionine Metabolism in Actinoplanes awajinensis subsp mycoplanecinus NRRL B 16712
Subsystem of EMBL GEMs Actinoplanes awajinensis subsp mycoplanecinus NRRL B 16712, a genome-scale metabolic model of Actinoplanes awajinensis subsp mycoplanecinus NRRL B 16712. It holds 21 reactions and 20 genes.
The model file names no subsystems; reactions are grouped by the subsystem or pathway that their identifiers have in BiGG, VMH, KEGG or MetaCyc, so a group may be only a fragment of its pathway.

1. Homoserine O trans acetylase, EC 2.3.1.31
   Acetyl-CoA + L-Homoserine <-> CoA + O Acetyl L homoserine  (cytosol)
   Genes: WP_067705529.1 or WP_067705532.1

2. O acetylhomoserine  thiol  lyase, EC 2.5.1.49
   Hydrogen sulfide + O Acetyl L homoserine -> Acetate + H+ + L-Homocysteine  (cytosol)
   Genes: WP_067688865.1 or WP_067705529.1

3. Adenosylhomocysteinase, EC 3.3.1.1
   S-Adenosyl-L-homocysteine + H2O <-> Adenosine + L-Homocysteine  (cytosol)
   Genes: WP_067691507.1

4. Cystathionine beta synthase, EC 4.2.1.22
   L-Homocysteine + L-Serine -> L-Cystathionine + H2O  (cytosol)
   Genes: WP_067688742.1

5. Cystathionine g lyase, EC 4.4.1.1
   L-Cystathionine + H2O -> 2-Oxobutanoate + L-Cysteine + Ammonium  (cytosol)
   Genes: WP_067685646.1 or WP_067688865.1

6. Metb1, EC 2.5.1.48
   L-Cysteine + O Acetyl L homoserine -> Acetate + L-Cystathionine + H+  (cytosol)
   Genes: WP_067688865.1

7. Cystathionine b-lyase, EC 4.4.1.8
   L-Cystathionine + H2O -> L-Homocysteine + Ammonium + Pyruvate  (cytosol)
   Genes: WP_067688865.1 or WP_067705529.1

8. Homocysteine S-methyltransferase, EC 2.1.1.10
   S-Adenosyl-L-methionine + L-Homocysteine -> S-Adenosyl-L-homocysteine + H+ + L-Methionine  (cytosol)
   Genes: WP_067697618.1

9. S-adenosylhomocysteine nucleosidase, EC 3.2.2.9
   S-Adenosyl-L-homocysteine + H2O -> Adenine + S-Ribosyl-L-homocysteine  (cytosol)
   Genes: WP_067697786.1

10. Methionine adenosyltransferase, EC 2.5.1.6
   ATP + H2O + L-Methionine -> S-Adenosyl-L-methionine + Phosphate + Diphosphate  (cytosol)
   Genes: WP_067687207.1 or WP_083971756.1

11. Methionine g lyase, EC 4.4.1.11
   H2O + L-Methionine -> 2-Oxobutanoate + Ammonium + Methanethiol  (cytosol)
   Genes: WP_067688865.1

12. Methionine oxidation (spontaneous)
   Hydrogen peroxide + L-Methionine -> H2O + L-Methionine Sulfoxide  (cytosol)
   Genes: none (spontaneous)

13. L-methionine-S-oxide reductase, EC 1.8.4.14
   L-Methionine Sulfoxide + Reduced thioredoxin -> H2O + L-Methionine + Oxidized thioredoxin  (cytosol)
   Genes: WP_067685113.1 or (WP_067689097.1 and WP_067697567.1) or (WP_067689097.1 and WP_067701333.1) or (WP_067689097.1 and WP_067702040.1) or (WP_067689097.1 and WP_083970842.1)

14. Methionine oxidation 2 (spontaneous)
   Hydrogen peroxide + L-Methionine -> H2O + L-methionine-R-sulfoxide  (cytosol)
   Genes: none (spontaneous)

15. L-methionine-R-sulfoxide reductase, EC 1.8.4.14
   L-methionine-R-sulfoxide + Reduced thioredoxin -> H2O + L-Methionine + Oxidized thioredoxin  (cytosol)
   Genes: WP_067689567.1

16. Methionine synthase, EC 2.1.1.13
   5-Methyltetrahydrofolate + L-Homocysteine -> H+ + L-Methionine + 5,6,7,8-Tetrahydrofolate  (cytosol)
   Genes: WP_067696248.1 or WP_067706420.1 or WP_083972664.1

17. METS, EC 2.1.1.13
   5-Methyltetrahydrofolate + L-Homocysteine -> L-Methionine + 5,6,7,8-Tetrahydrofolate  (cytosol)
   Genes: WP_083972664.1

18. O-succinylhomoserine lyase (L-cysteine), EC 2.5.1.48
   L-Cysteine + O-Succinyl-L-homoserine -> L-Cystathionine + H+ + Succinate  (cytosol)
   Genes: WP_067685646.1 or WP_067688865.1 or WP_067705529.1

19. Homoserine O-succinyltransferase, EC 2.3.1.46
   L-Homoserine + Succinyl-CoA -> CoA + O-Succinyl-L-homoserine  (cytosol)

20. O-succinylhomoserine lyase (H2S), EC 2.5.1.48
   Hydrogen sulfide + O-Succinyl-L-homoserine -> H+ + L-Homocysteine + Succinate  (cytosol)
   Genes: WP_067685646.1 or WP_067688865.1 or WP_067705529.1

21. O succinylhomoserine lyase  elimination   reversible, EC 4.2.99.9
   H2O + O-Succinyl-L-homoserine -> 2-Oxobutanoate + H+ + Ammonium + Succinate  (cytosol)
   Genes: WP_067685646.1 or WP_067688865.1

Genes: WP_067691507.1, WP_067697786.1, WP_067688865.1, WP_067705529.1, WP_067685646.1, WP_067688742.1, WP_067697618.1, WP_067705532.1, WP_067687207.1, WP_083971756.1, WP_067696248.1, WP_067706420.1, WP_083972664.1, WP_067685113.1, WP_067689097.1, WP_067697567.1, WP_067701333.1, WP_067702040.1, WP_083970842.1, WP_067689567.1